MapMan bin: Protein modification > phosphorylation > protein tyrosine phosphatase (PTP) superfamily > PTP phosphatase (LMW)
Species: Salvia bowleyana
Database: MapMan bin assignment (PLAZA 5.0)
Identifier: 18.4.24.2
Parent bin: Protein modification > phosphorylation > protein tyrosine phosphatase (PTP) superfamily

Genes assigned to this bin (1):
- SalBow6G0396
